# Carbapenem biosynthesis - Paraburkholderia kirstenboschensis
KEGG pathway pkf00332
Organism: Paraburkholderia kirstenboschensis (Prokaryotes > Bacteria > Betaproteobacteria > Paraburkholderia)
Projected from a reference pathway through KEGG orthologs, so not all of it need apply to this organism.
Class: Metabolism > Biosynthesis of other secondary metabolites

[Reactions]
- L-Glutamate => L-Glutamyl 5-phosphate. ATP + L-Glutamate <=> ADP + L-Glutamyl 5-phosphate (R00239, EC 2.7.2.11). Catalysed by glutamate 5-kinase: proB (RW095_32840).
- L-Glutamyl 5-phosphate => L-Glutamate 5-semialdehyde. L-Glutamate 5-semialdehyde + Orthophosphate + NADP+ <=> L-Glutamyl 5-phosphate + NADPH + H+ (R03313, EC 1.2.1.41). Catalysed by glutamate-5-semialdehyde dehydrogenase: RW095_32535.
